A KEGG organism pathway
Organism: Euwallacea fornicatus (polyphagous shot-hole borer) (Eukaryotes > Animals > Insects > Coleoptera)
Genes are placed on KEGG's reference pathway by orthology. The organism may not use every step.
Only part of this genome's gene assignments is listed here.

## Reaction sequence 1
1. L-Ornithine <=> L-Glutamate 5-semialdehyde. L-Ornithine + 2-Oxoglutarate <=> L-Glutamate 5-semialdehyde + L-Glutamate (R00667, EC 2.6.1.13). Catalysed by ornithine--oxo-acid transaminase: Oat (136341203).
2. L-Glutamate 5-semialdehyde <=> (S)-1-Pyrroline-5-carboxylate. L-Glutamate 5-semialdehyde <=> (S)-1-Pyrroline-5-carboxylate + H2O (R03314). Non-enzymatic.
3. (S)-1-Pyrroline-5-carboxylate <=> L-Proline. L-Proline + NAD+ <=> (S)-1-Pyrroline-5-carboxylate + NADH + H+ (R01248, EC 1.5.1.2). Catalysed by pyrroline-5-carboxylate reductase: 136340606, P5cr (136340608), P5cr-2 (136349384). Alternatively: L-Proline + NADP+ <=> (S)-1-Pyrroline-5-carboxylate + NADPH + H+ (R01251, EC 1.5.1.2). Catalysed by pyrroline-5-carboxylate reductase: 136340606, P5cr, P5cr-2.
4. L-Proline => (S)-1-Pyrroline-5-carboxylate. L-Proline + Quinone <=> (S)-1-Pyrroline-5-carboxylate + Hydroquinone (R01253, EC 1.5.5.2). Catalysed by proline dehydrogenase: slgA (136345036).

## Reaction sequence 2
1. L-Glutamate => L-Glutamyl 5-phosphate. ATP + L-Glutamate <=> ADP + L-Glutamyl 5-phosphate (R00239, EC 2.7.2.11). Catalysed by delta-1-pyrroline-5-carboxylate synthetase: P5CS (136342986).
2. L-Glutamyl 5-phosphate => L-Glutamate 5-semialdehyde. L-Glutamate 5-semialdehyde + Orthophosphate + NADP+ <=> L-Glutamyl 5-phosphate + NADPH + H+ (R03313, EC 1.2.1.41). Catalysed by delta-1-pyrroline-5-carboxylate synthetase: P5CS.
3. L-Glutamate 5-semialdehyde <=> (S)-1-Pyrroline-5-carboxylate. L-Glutamate 5-semialdehyde <=> (S)-1-Pyrroline-5-carboxylate + H2O (R03314). Non-enzymatic.
4. (S)-1-Pyrroline-5-carboxylate <=> L-Proline. Reaction R01251 (136340606, P5cr, P5cr-2), as in step 3 of reaction sequence 1.

## Reaction sequence 3
1. L-Arginine => L-Ornithine. L-Arginine + H2O <=> L-Ornithine + Urea (R00551, EC 3.5.3.1). Catalysed by arginase: arg (136339341).
2. L-Ornithine => Putrescine. L-Ornithine <=> Putrescine + CO2 (R00670, EC 4.1.1.17). Catalysed by ornithine decarboxylase: 136346910.

## Reaction sequence 4 (genes listed for only part of it)
1. L-Arginine => Agmatine. Reaction R00566.
2. Agmatine => Putrescine. Reaction R01157.
3. New starting compound: S-Adenosyl-L-methionine => S-Adenosylmethioninamine. S-Adenosyl-L-methionine + H+ <=> S-Adenosylmethioninamine + CO2 (R00178, EC 4.1.1.50). Catalysed by S-adenosylmethionine decarboxylase: SamDC (136350960).
4. S-Adenosylmethioninamine + Putrescine => Spermidine. S-Adenosylmethioninamine + Putrescine <=> 5'-Methylthioadenosine + Spermidine (R01920, EC 2.5.1.16). Catalysed by spermidine synthase: SpdS (136347508).

## Further reactions
* N4-Acetylaminobutanal => 4-Acetamidobutanoate. N4-Acetylaminobutanal + NAD+ + H2O <=> 4-Acetamidobutanoate + NADH + H+ (R05050, EC 1.2.1.3). Catalysed by aldehyde dehydrogenase (NAD+): 136340157, 136345266; aldehyde dehydrogenase family 7 member A1: Aldh7A1 (136349048).
* L-Glutamate 5-semialdehyde => L-Glutamate. L-Glutamate 5-semialdehyde + NADP+ + H2O <=> L-Glutamate + NADPH + H+ (R13148, EC 1.2.1.88). Catalysed by 1-pyrroline-5-carboxylate dehydrogenase: P5CDh1 (136342360).
* L-Arginine => L-Arginine phosphate. ATP + L-Arginine <=> ADP + L-Arginine phosphate (R00554, EC 2.7.3.3). Catalysed by arginine kinase: 136350745.
* L-Arginine => N(omega)-Hydroxyarginine. L-Arginine + Oxygen + NADPH + H+ <=> N(omega)-Hydroxyarginine + NADP+ + H2O (R00558, EC 1.14.13.39). Catalysed by nitric-oxide synthase, brain: Nos (136348708).
* N(omega)-Hydroxyarginine => Nitric oxide. NADPH + 2 N(omega)-Hydroxyarginine + 2 Oxygen + H+ <=> NADP+ + 2 Nitric oxide + 2 L-Citrulline + 2 H2O (R00111, EC 1.14.13.39). Catalysed by nitric-oxide synthase, brain: Nos.
* 4-Aminobutyraldehyde => 4-Aminobutanoate. 4-Aminobutyraldehyde + NADP+ + H2O <=> 4-Aminobutanoate + NADPH + H+ (R01986, EC 1.2.1.3). Catalysed by aldehyde dehydrogenase (NAD+): 136340157, 136345266; aldehyde dehydrogenase family 7 member A1: Aldh7A1.
* 4-Aminobutyraldehyde => 4-Aminobutanoate. 4-Aminobutyraldehyde + NAD+ + H2O <=> 4-Aminobutanoate + NADH + H+ (R02549, EC 1.2.1.3). Catalysed by aldehyde dehydrogenase (NAD+): 136340157, 136345266; aldehyde dehydrogenase family 7 member A1: Aldh7A1.
* Putrescine => N-Acetylputrescine. Acetyl-CoA + Putrescine <=> CoA + N-Acetylputrescine (R01154, EC 2.3.1.57). Catalysed by diamine N-acetyltransferase: 136342256.
* S-Adenosylmethioninamine + Spermidine => Spermine. S-Adenosylmethioninamine + Spermidine <=> 5'-Methylthioadenosine + Spermine (R02869, EC 2.5.1.22). Catalysed by spermine synthase: Sms (136342574).
* L-Glutamate 5-semialdehyde => L-Glutamate. L-Glutamate 5-semialdehyde + NAD+ + H2O <=> L-Glutamate + NADH + H+ (R00245, EC 1.2.1.88). Catalysed by 1-pyrroline-5-carboxylate dehydrogenase: P5CDh1.
* (S)-1-Pyrroline-5-carboxylate => L-Glutamate. (S)-1-Pyrroline-5-carboxylate + NAD+ + 2 H2O <=> L-Glutamate + NADH + H+ (R00707, EC 1.2.1.88). Catalysed by 1-pyrroline-5-carboxylate dehydrogenase: P5CDh1.
* L-Proline => Hydroxyproline. L-Proline + 2-Oxoglutarate + Oxygen <=> Hydroxyproline + Succinate + CO2 (R01252, EC 1.14.11.2). Catalysed by prolyl 4-hydroxylase: PH4alphaEFB (136343779).
* L-1-Pyrroline-3-hydroxy-5-carboxylate => Hydroxyproline. Hydroxyproline + NAD+ <=> L-1-Pyrroline-3-hydroxy-5-carboxylate + NADH + H+ (R03291, EC 1.5.1.2). Catalysed by pyrroline-5-carboxylate reductase: 136340606, P5cr, P5cr-2.
* L-1-Pyrroline-3-hydroxy-5-carboxylate => Hydroxyproline. Hydroxyproline + NADP+ <=> L-1-Pyrroline-3-hydroxy-5-carboxylate + NADPH + H+ (R03293, EC 1.5.1.2). Catalysed by pyrroline-5-carboxylate reductase: 136340606, P5cr, P5cr-2.
* L-4-Hydroxyglutamate semialdehyde => L-erythro-4-Hydroxyglutamate. L-erythro-4-Hydroxyglutamate + NADH + H+ <=> L-4-Hydroxyglutamate semialdehyde + NAD+ + H2O (R05051, EC 1.2.1.88). Catalysed by 1-pyrroline-5-carboxylate dehydrogenase: P5CDh1.
* L-erythro-4-Hydroxyglutamate => (4R)-4-Hydroxy-2-oxoglutarate. L-erythro-4-Hydroxyglutamate + 2-Oxoglutarate <=> (4R)-4-Hydroxy-2-oxoglutarate + L-Glutamate (R05052, EC 2.6.1.1). Catalysed by aspartate aminotransferase, cytoplasmic: Got1 (136342205); aspartate aminotransferase, mitochondrial: Got2 (136340789).
* L-1-Pyrroline-3-hydroxy-5-carboxylate => L-erythro-4-Hydroxyglutamate. L-1-Pyrroline-3-hydroxy-5-carboxylate + NAD+ + 2 H2O <=> L-erythro-4-Hydroxyglutamate + NADH + H+ (R04444, EC 1.2.1.88). Catalysed by 1-pyrroline-5-carboxylate dehydrogenase: P5CDh1.
* L-1-Pyrroline-3-hydroxy-5-carboxylate => L-erythro-4-Hydroxyglutamate. L-1-Pyrroline-3-hydroxy-5-carboxylate + NADP+ + 2 H2O <=> L-erythro-4-Hydroxyglutamate + NADPH + H+ (R04445, EC 1.2.1.88). Catalysed by 1-pyrroline-5-carboxylate dehydrogenase: P5CDh1.
* D-Proline => 1-Pyrroline-2-carboxylate. D-Proline + Oxygen <=> 1-Pyrroline-2-carboxylate + Hydrogen peroxide (R02894, EC 1.4.3.3). Catalysed by D-amino-acid oxidase: Daao2 (136348974).

The pathway described above: Arginine and proline metabolism - Euwallacea fornicatus (polyphagous shot-hole borer)
KEGG pathway efor00330
Class: Metabolism > Amino acid metabolism

## Modules complete in this genome
* Polyamine biosynthesis, arginine => ornithine => putrescine (M00134)
* Proline biosynthesis, glutamate => proline (M00015)
* Proline degradation, proline => glutamate (M00970)
* Proline metabolism (M00972)
